Edwardsiella ictaluri Ei-64
===========================

Carbohydrate-active enzymes of this genome, by CAZy family (locus or protein name [GenBank protein]).
Taxonomy ID: 67780
Lineage: cellular organisms; Bacteria; Pseudomonadati; Pseudomonadota; Gammaproteobacteria; Enterobacterales; Hafniaceae; Edwardsiella
Glycoside Hydrolases (GH) in 29 proteins; GlycosylTransferases (GT) in 26 proteins; Polysaccharide Lyases (PL) in 2 proteins; Carbohydrate Esterases (CE) in 3 proteins; Carbohydrate-Binding Modules (CBM) in 5 proteins

GH2
  AAGU58_15640 (UidA) [XHQ58767.1]
GH3
  AAGU58_08485 (NagZ) [XHQ60594.1]
  AAGU58_14760 [XHQ58620.1]
GH4
  AAGU58_15595 [XHQ58761.1]
  AAGU58_08355 [XHQ60571.1]
GH8
  AAGU58_17185 (BcsZ) [XHQ59034.1]
GH13
  AAGU58_09890 [XHQ60803.1]
GH18+GH18
  AAGU58_10025 [XHQ57829.1]
GH20
  AAGU58_13355 [XHQ60843.1]
GH23
  AAGU58_13595 [XHQ58431.1]
  AAGU58_01260 (MltC) [XHQ59379.1]
  AAGU58_04235 (MltF) [XHQ59899.1]
  AAGU58_04605 [XHQ59957.1]
  AAGU58_03020 (SltY) [XHQ60711.1]
  AAGU58_08205 [XHQ60547.1]
GH23+CBM50+CBM50
  AAGU58_14545 (MltD) [XHQ58593.1]
GH73
  AAGU58_06425 (FlgJ) [XHQ60252.1]
GH102
  AAGU58_03925 (MltA) [XHQ59843.1]
GH103
  AAGU58_12890 (MltB) [XHQ58325.1]
GH105
  AAGU58_12790 [XHQ58306.1]
GH108
  AAGU58_09350 [XHQ57721.1]
  AAGU58_10455 [XHQ57892.1]
GH154
  AAGU58_12805 [XHQ58309.1]
GH186
  AAGU58_06015 [XHQ60189.1]
GHnc
  AAGU58_02680 [XHQ59628.1]
  AAGU58_18920 [XHQ60969.1]
GT2
  AAGU58_06705 (ArnC) [XHQ60298.1]
  AAGU58_06020 (MdoH) [XHQ60190.1]
GT4
  AAGU58_00275 [XHQ59225.1]
  AAGU58_06185 [XHQ60218.1]
  AAGU58_00290 (fragment) [XHQ59228.1]
  AAGU58_06190 [XHQ60219.1]
  AAGU58_00270 [XHQ59224.1]
GT5
  AAGU58_16825 (GlgA) [XHQ58977.1]
GT9
  AAGU58_00305 (RfaC) [XHQ59231.1]
  AAGU58_00280 (RfaQ) [XHQ59226.1]
GT19
  AAGU58_04080 (LpxB) [XHQ59874.1]
GT25
  AAGU58_06180 [XHQ60217.1]
  AAGU58_11675 [XHQ58108.1]
  AAGU58_11705 [XHQ58111.1]
GT26
  AAGU58_00465 (WecG) [XHQ59261.1]
GT28
  AAGU58_03545 (MurG) [XHQ59778.1]
GT30
  AAGU58_00265 (WaaA) [XHQ59223.1]
GT35
  AAGU58_16795 (MalP) [XHQ58972.1]
GT51
  AAGU58_02965 (MtgA) [XHQ59680.1]
  AAGU58_16605 (MrcA) [XHQ58939.1]
GT52
  AAGU58_06215 [XHQ60224.1]
GT56
  AAGU58_00455 [XHQ59259.1]
GT119
  AAGU58_13545 (MrdB) [XHQ58421.1]
  AAGU58_03540 (FtsW) [XHQ60717.1]
GT120
  AAGU58_00460 (WzyE) [XHQ59260.1]
GT121
  AAGU58_00300 [XHQ59230.1]
PL8
  AAGU58_14995 [XHQ58664.1]
  AAGU58_15000 [XHQ58665.1]
CE9
  AAGU58_12785 (NagA) [XHQ58305.1]
  AAGU58_13385 (NagA) [XHQ58398.1]
CE11
  AAGU58_03575 (LpxC) [XHQ59784.1]
CBM34+GH13
  AAGU58_04930 (MalZ) [XHQ60008.1]
CBM48+GH13
  AAGU58_16815 (GlgX) [XHQ60883.1]
  AAGU58_16810 (GlgB) [XHQ58975.1]
CBM50+CBM50
  AAGU58_01630 (AmiB) [XHQ60697.1]